Pyrimidine degradation in Candidatus Xiphinematobacter

Genome GCA_016766615.1 (Verrucomicrobiota); 1 of 7 orthologous groups present.

- NfnB, Malonic semialdehyde reductase (COG0778; EC 1.1.1.298): JMM75_03140 (QQY08022.1, 214 aa)
Not found in this genome: SsuD (COG2141), PncA (COG1335), RidA (COG0251), YdfG (COG4221), RutF (COG1853), UraA (COG2233)
